Organism: Linum usitatissimum
Source: FlaxCyc enzyme list, placed on PMN pathways by enzyme name (computationally predicted pathway/genome database)

Reaction steps:
1. formaldehyde + glutathione => S-(hydroxymethyl)glutathione (EC 4.4.1.22; spontaneous)
2. S-(hydroxymethyl)glutathione + NAD(P)+ => S-formylglutathione + NAD(P)H + H+ (EC 1.1.1.284)
   enzyme: S-(hydroxymethyl)glutathione dehydrogenase, encoded by LUS10022853.G, LUS10000496.G, LUS10000497.G
3. S-formylglutathione + H2O => H+ + formate + glutathione (EC 3.1.2.12)
   enzyme: S-formylglutathione hydrolase, encoded by LUS10042038.G, LUS10031051.G, LUS10035437.G

Genes (6): LUS10022853.G, LUS10000496.G, LUS10000497.G, LUS10042038.G, LUS10031051.G, LUS10035437.G

Pathway name: formaldehyde oxidation II (glutathione-dependent)

Identifier: PWY-1801
Synonyms: formaldehyde oxidation II (GSH-dependent)
Pathway class: Formaldehyde Oxidation
Evidence in the reference record: experimental

Summary (from the reference record of this pathway):
This pathway is required for the detoxification of formaldehyde and occurs in both bacteria and eukaryotes. Two enzymes involved in this pathway have been characterized in Arabidopsis thaliana: S-formylglutathione hydrolase [PMID 11888210] and glutathione-dependent formaldehyde dehydrogenase [PMID 8944774, 17087482].
